A KEGG organism pathway
Organism: Aromatoleum bremense (Prokaryotes > Bacteria > Betaproteobacteria > Aromatoleum)
The steps and any description are KEGG's general ones. This genome's genes are matched to them by orthology.

[Reactions]
- Benzoyl-CoA => Cyclohexa-1,5-diene-1-carbonyl-CoA. Benzoyl-CoA + Reduced ferredoxin + 2 ATP + 2 H2O <=> Cyclohexa-1,5-diene-1-carbonyl-CoA + Oxidized ferredoxin + 2 Orthophosphate + 2 ADP (R02451, EC 1.3.7.8). Catalysed by benzoyl-CoA reductase subunit C: bcrC1 (pbN1_04370).
- Cyclohexane-1-carboxylate => trans-4-Hydroxycyclohexanecarboxylate. Cyclohexane-1-carboxylate + 2 Reduced ferredoxin + Oxygen + 2 H+ <=> trans-4-Hydroxycyclohexanecarboxylate + 2 Oxidized ferredoxin + H2O (R13327, EC 1.14.15.40). Catalysed by ferredoxin, 2Fe-2S: fdx (pbN1_39310).
- 2-Hydroxymuconate semialdehyde => 2-Hydroxy-2,4-pentadienoate. 2-Hydroxy-2,4-pentadienoate + Formate <=> 2-Hydroxymuconate semialdehyde + H2O (R02604, EC 3.7.1.9). Catalysed by 2-hydroxymuconate-semialdehyde hydrolase: pbN1_20610.
- 2-Hydroxy-2,4-pentadienoate => 4-Hydroxy-2-oxopentanoate. 2-Hydroxy-2,4-pentadienoate + H2O <=> 4-Hydroxy-2-oxopentanoate (R02601, EC 4.2.1.80). Catalysed by 2-oxopent-4-enoate/cis-2-oxohex-4-enoate hydratase: mhpD (pbN1_20560).
- 4-Hydroxy-2-oxopentanoate => Acetaldehyde + Pyruvate. Acetaldehyde + Pyruvate <=> 4-Hydroxy-2-oxopentanoate (R00750, EC 4.1.3.39). Catalysed by 4-hydroxy-2-oxovalerate/4-hydroxy-2-oxohexanoate aldolase: mhpE (pbN1_20580).
- Acetaldehyde <=> Acetyl-CoA. Acetaldehyde + CoA + NAD+ <=> Acetyl-CoA + NADH + H+ (R00228, EC 1.2.1.10). Catalysed by acetaldehyde/propanal dehydrogenase: mhpF (pbN1_20570).
- 3-Oxoadipyl-CoA => Succinyl-CoA + Acetyl-CoA. Succinyl-CoA + Acetyl-CoA <=> CoA + 3-Oxoadipyl-CoA (R00829, EC 2.3.1.16, 2.3.1.174). Catalysed by acetyl-CoA acyltransferase: thlA1 (pbN1_02400), fadA1 (pbN1_14990); 3-oxoadipyl-CoA thiolase: pcaF (pbN1_17430).
- 3,4-Dihydroxybenzoate => 4-Carboxy-2-hydroxymuconate semialdehyde. 3,4-Dihydroxybenzoate + Oxygen <=> 4-Carboxy-2-hydroxymuconate semialdehyde (R01632, EC 1.13.11.8). Catalysed by protocatechuate 4,5-dioxygenase, alpha chain: pbN1_38940; protocatechuate 4,5-dioxygenase, beta chain: pbN1_38930.
- Parapyruvate => Pyruvate. Parapyruvate <=> 2 Pyruvate (R00008, EC 4.1.3.17). Catalysed by 4-hydroxy-4-methyl-2-oxoglutarate aldolase: ligK (pbN1_38970).
- 4-Hydroxybenzoate <=> 3,4-Dihydroxybenzoate. 4-Hydroxybenzoate + Oxygen + NADPH + H+ <=> 3,4-Dihydroxybenzoate + NADP+ + H2O (R01298, EC 1.14.13.2). Catalysed by p-hydroxybenzoate 3-monooxygenase: pobA (pbN1_38860).
- 4-Hydroxybenzoate => 4-Hydroxybenzoyl-CoA. ATP + 4-Hydroxybenzoate + CoA <=> AMP + Diphosphate + 4-Hydroxybenzoyl-CoA (R01300, EC 6.2.1.27). Catalysed by 3-hydroxybenzoate/4-hydroxybenzoate---CoA ligase: hbcL (pbN1_30670).
- 4-Hydroxybenzoyl-CoA => 4-Hydroxybenzoate. 4-Hydroxybenzoyl-CoA + H2O <=> 4-Hydroxybenzoate + CoA (R01301, EC 3.1.2.23). Catalysed by 4-hydroxybenzoyl-CoA thioesterase: pbN1_13010, pbN1_17330.
- 4-Hydroxybenzoyl-CoA => Benzoyl-CoA. 4-Hydroxybenzoyl-CoA + Reduced ferredoxin <=> Benzoyl-CoA + Oxidized ferredoxin + H2O (R05316, EC 1.1.7.1). Catalysed by 4-hydroxybenzoyl-CoA reductase subunit gamma: hcrC (pbN1_21980); 4-hydroxybenzoyl-CoA reductase subunit alpha: hcrA (pbN1_21970); 4-hydroxybenzoyl-CoA reductase subunit beta: hcrB (pbN1_21960).
- 3-Oxopimeloyl-CoA => Glutaryl-CoA. 3-Oxopimeloyl-CoA + CoA <=> Glutaryl-CoA + Acetyl-CoA (R05586, EC 2.3.1.16). Catalysed by acetyl-CoA acyltransferase: thlA1, fadA1.
- Acetoacetyl-CoA => Acetyl-CoA. 2 Acetyl-CoA <=> CoA + Acetoacetyl-CoA (R00238, EC 2.3.1.16, 2.3.1.9). Catalysed by acetyl-CoA C-acetyltransferase: thlA1; acetyl-CoA acyltransferase: thlA1, fadA1.
- Benzoate => Benzoyl-CoA. ATP + Benzoate + CoA <=> AMP + Diphosphate + Benzoyl-CoA (R01422, EC 6.2.1.25). Catalysed by benzoate-CoA ligase: hcl2 (pbN1_03820), bclA1 (pbN1_04230), bclA2 (pbN1_17360).
- 3-Hydroxybenzoate => 2,5-Dihydroxybenzoate. 3-Hydroxybenzoate + Oxygen + NADH + H+ <=> 2,5-Dihydroxybenzoate + NAD+ + H2O (R02589, EC 1.14.13.24). Catalysed by 3-hydroxybenzoate 6-monooxygenase: nagX (pbN1_11500).
- 2-Hydroxy-2-hydropyrone-4,6-dicarboxylate => 2-Pyrone-4,6-dicarboxylate. 2-Hydroxy-2-hydropyrone-4,6-dicarboxylate + NAD+ <=> 2-Pyrone-4,6-dicarboxylate + NADH + H+ (R04278, EC 1.1.1.312). Catalysed by 2-hydroxy-4-carboxymuconate semialdehyde hemiacetal dehydrogenase: pbN1_38880.
- 2-Pyrone-4,6-dicarboxylate => (1E)-4-Oxobut-1-ene-1,2,4-tricarboxylate. 2-Pyrone-4,6-dicarboxylate + H2O <=> (1E)-4-Oxobut-1-ene-1,2,4-tricarboxylate (R04277, EC 3.1.1.57). Catalysed by 2-pyrone-4,6-dicarboxylate lactonase: pbN1_38950.
- (1E)-4-Oxobut-1-ene-1,2,4-tricarboxylate => 4-Carboxy-4-hydroxy-2-oxoadipate. 4-Carboxy-4-hydroxy-2-oxoadipate <=> (1E)-4-Oxobut-1-ene-1,2,4-tricarboxylate + H2O (R04478, EC 4.2.1.83). Catalysed by 4-oxalmesaconate hydratase: pbN1_38980.
- 4-Carboxy-4-hydroxy-2-oxoadipate <=> Oxaloacetate + Pyruvate (R00350, EC 4.1.3.17). Catalysed by 4-hydroxy-4-methyl-2-oxoglutarate aldolase: ligK.
- (1E)-4-Oxobut-1-ene-1,2,4-tricarboxylate <=> (1E,3E)-4-Hydroxybuta-1,3-diene-1,2,4-tricarboxylate (R07839, EC 5.3.2.8). Catalysed by 4-oxalomesaconate tautomerase: pbN1_38990.
- 2-Hydroxy-2-hydropyrone-4,6-dicarboxylate => 2-Pyrone-4,6-dicarboxylate. 2-Hydroxy-2-hydropyrone-4,6-dicarboxylate + NADP+ <=> 2-Pyrone-4,6-dicarboxylate + NADPH + H+ (R04279, EC 1.1.1.312). Catalysed by 2-hydroxy-4-carboxymuconate semialdehyde hemiacetal dehydrogenase: pbN1_38880.

[Compounds on the reference map, across all species]
Pyruvate; Acetyl-CoA; Oxaloacetate; Acetaldehyde; Catechol; Succinyl-CoA; Phenol; 4-Hydroxybenzoate; Benzoate; 2,3-Dihydroxybenzoate; 3,4-Dihydroxybenzoate; Acetoacetyl-CoA; Benzoyl-CoA; Glutaryl-CoA; Hydroquinone; 3-Hydroxybenzoate; 2-Hydroxy-2,4-pentadienoate; 2,5-Dihydroxybenzoate; 2-Hydroxymuconate semialdehyde; 3-Oxoadipate; Crotonoyl-CoA; Pimeloyl-CoA; (S)-3-Hydroxybutanoyl-CoA; 3-Carboxy-cis,cis-muconate; 2-Carboxy-2,5-dihydro-5-oxofuran-2-acetate; Benzene; Resorcinol; 2-Maleylacetate; 3-Oxoadipyl-CoA; Glutaconyl-1-CoA; cis,cis-Muconate; 2-Hydroxymuconate; 4-Methoxybenzoate; Benzene-1,2,4-triol; 4-Hydroxybenzoyl-CoA; gamma-Oxalocrotonate; 2-Oxo-2,3-dihydrofuran-5-acetate; 4-Hydroxy-2-oxopentanoate; 2-Pyrone-4,6-dicarboxylate; 3-Hydroxy-cis,cis-muconate; 4-Oxocyclohexanecarboxylate; cis-1,2-Dihydrobenzene-1,2-diol; 4-Carboxy-4-hydroxy-2-oxoadipate; (1E,3E)-4-Hydroxybuta-1,3-diene-1,2,4-tricarboxylate; trans-4-Hydroxycyclohexanecarboxylate; (1E)-4-Oxobut-1-ene-1,2,4-tricarboxylate; 3-Carboxy-2-hydroxymuconate semialdehyde; 4-Carboxy-2-hydroxymuconate semialdehyde; 3-Carboxy-2,5-dihydro-5-oxofuran-2-acetate; 2-Hydroxy-2-hydropyrone-4,6-dicarboxylate; Parapyruvate; 4-Methylene-2-oxoglutarate; (1R,6S)-1,6-Dihydroxycyclohexa-2,4-diene-1-carboxylate; Cyclohexa-1,5-diene-1-carbonyl-CoA; 2-Aminobenzenesulfonate; 3-Sulfocatechol; 3-Hydroxypimeloyl-CoA; 3-Oxopimeloyl-CoA; 6-Carboxyhex-2-enoyl-CoA; 6-Hydroxycyclohex-1-ene-1-carbonyl-CoA; Cyclohexa-2,5-diene-1-carbonyl-CoA; Cyclohexa-1,4-diene-1-carbonyl-CoA; Cyclohex-1-ene-1-carbonyl-CoA; 2-Hydroxycyclohexane-1-carbonyl-CoA; 2-Oxocyclohexane-1-carbonyl-CoA; 6-Oxocyclohex-1-ene-1-carbonyl-CoA; Cyclohexane-1-carboxylate; Cyclohexane-1-carbonyl-CoA; 5-Carboxy-2-pentenoyl-CoA; (S)-5-Oxo-2,5-dihydrofuran-2-acetate; 3,4-Didehydroadipyl-CoA; 3,4-Didehydroadipyl-CoA semialdehyde; 2,3-Epoxy-2,3-dihydrobenzoyl-CoA; 2,6-Dihydroxybenzoate; cis-4-Hydroxycyclohexane-1-carboxylate; 4-Oxocyclohex-2-ene-1-carboxylate; 4-Oxocyclohex-2,5-dienecarboxylate

The pathway described above: Benzoate degradation - Aromatoleum bremense
KEGG pathway abre00362
Class: Metabolism > Xenobiotics biodegradation and metabolism

[Modules complete in this genome]
- Benzoyl-CoA degradation, benzoyl-CoA => 3-hydroxypimeloyl-CoA (M00541)

[Related pathways]
- Glycolysis / Gluconeogenesis; Citrate cycle (TCA cycle); Tyrosine metabolism; Phenylalanine metabolism; Chlorocyclohexane and chlorobenzene degradation; Aminobenzoate degradation; Folate biosynthesis
